UMP biosynthesis via de novo pathway in Compostibacillus humi

Class: Pyrimidine metabolism. Proteins placed by automatic annotation (unreviewed entries).

Sub-pathway: (S)-dihydroorotate from bicarbonate
Step 1 of 3: carbamoyl-phosphate synthase (glutamine-hydrolyzing) (EC 6.3.5.5); carbamoyl-phosphate synthase (ammonia) (EC 6.3.4.16). Genes: carB (GCM10010978_24410, A0A8J2XGA2), pyrAB (GCM10010978_11500, A0A8J2ZRA2)
  hydrogencarbonate + L-glutamine + 2 ATP + H2O = carbamoyl phosphate + L-glutamate + 2 ADP + phosphate + 2 H(+) [RHEA:18633]
  hydrogencarbonate + NH4(+) + 2 ATP = carbamoyl phosphate + 2 ADP + phosphate + 2 H(+) [RHEA:18029]
Step 2 of 3: aspartate carbamoyltransferase (EC 2.1.3.2). Genes: pyrB (GCM10010978_11480, A0A8J2ZRL3)
  carbamoyl phosphate + L-aspartate = N-carbamoyl-L-aspartate + phosphate + H(+) [RHEA:20013]
Step 3 of 3: dihydroorotase (EC 3.5.2.3). Genes: pyrC (GCM10010978_11490, A0A8J2ZQR7)
  (S)-dihydroorotate + H2O = N-carbamoyl-L-aspartate + H(+) [RHEA:24296]

Sub-pathway: orotate from (S)-dihydroorotate (NAD(+) route)
Step 1 of 1: dihydroorotate dehydrogenase (NAD(+)) (EC 1.3.1.14). Genes: pyrD (GCM10010978_11520, A0A8J2ZSC6)
  (S)-dihydroorotate + NAD(+) = orotate + NADH + H(+) [RHEA:13513]
  (S)-dihydroorotate + A = orotate + AH2 [RHEA:18073]

Sub-pathway: UMP from orotate
Step 1 of 2: orotate phosphoribosyltransferase (EC 2.4.2.10). Genes: pyrE (GCM10010978_11540, A0A8J3EIW0)
  orotidine 5'-phosphate + diphosphate = orotate + 5-phospho-alpha-D-ribose 1-diphosphate [RHEA:10380]
Step 2 of 2: orotidine-5'-phosphate decarboxylase (EC 4.1.1.23). Genes: pyrF (GCM10010978_11530, A0A8J3EJT9)
  orotidine 5'-phosphate + H(+) = UMP + CO2 [RHEA:11596]

Not placed at a step:
Other members. Genes: pyrK (GCM10010978_11510, A0A8J2ZRA8)
